5-methoxycarbonylmethyl-2-thiouridine-tRNA biosynthesis in Gossypium davidsonii

Class: tRNA modification. Proteins placed by automatic annotation (unreviewed entries).

Member: tRNA carboxymethyluridine synthase (EC 2.3.1.311). Genes: Godav_021573 (A0A7J8R741), Godav_026414 (A0A7J8RSY7)
  uridine(34) in tRNA + acetyl-CoA + S-adenosyl-L-methionine + H2O = 5-(carboxymethyl)uridine(34) in tRNA + 5'-deoxyadenosine + L-methionine + CoA + 2 H(+) [RHEA:61020]
Other members. Genes: Godav_026771 (A0A7J8RUK7), Godav_005828 (A0A7J8S1R2), Godav_006043 (A0A7J8S362), Godav_004792 (A0A7J8SMF5), Godav_024174 (A0A7J8SV03)
